MapMan bin: Photosynthesis > photophosphorylation > photosystem II > photosynthetic acclimation > regulatory phosphorylation > protein kinase (STN8)
Species: Oryza sativa ssp. japonica
Database: MapMan bin assignment (PLAZA 5.0)
Identifier: 1.1.1.5.1.2
Parent bin: Photosynthesis > photophosphorylation > photosystem II > photosynthetic acclimation > regulatory phosphorylation

Genes assigned to this bin (1):
- LOC4339115 (serine/threonine-protein kinase STN8, chloroplastic)
